Pyridoxine 5'-phosphate biosynthesis in Aliiruegeria haliotis

Class: Cofactor biosynthesis. Proteins placed by automatic annotation (unreviewed entries).

Sub-pathway: pyridoxine 5'-phosphate from D-erythrose 4-phosphate
Step 4 of 5: 4-hydroxythreonine-4-phosphate dehydrogenase (EC 1.1.1.262). Genes: pdxA (CLV78_101967, A0A2T0S0N6)
  4-(phosphooxy)-L-threonine + NAD(+) = 3-amino-2-oxopropyl phosphate + CO2 + NADH [RHEA:32275]
Step 5 of 5: pyridoxine 5'-phosphate synthase (EC 2.6.99.2). Genes: pdxJ (CLV78_1034, A0A2T0RSQ6)
  3-amino-2-oxopropyl phosphate + 1-deoxy-D-xylulose 5-phosphate = pyridoxine 5'-phosphate + phosphate + 2 H2O + H(+) [RHEA:15265]
